Phospholipid metabolism in Leptospirillum ferrooxidans C2-3

Class: Lipid metabolism. Proteins placed by automatic annotation (unreviewed entries).

Member: acyl phosphate:glycerol-3-phosphate acyltransferase (EC 2.3.1.275). Genes: plsY (LFE_0755, I0IMH1)
  an acyl phosphate + sn-glycerol 3-phosphate = a 1-acyl-sn-glycero-3-phosphate + phosphate [RHEA:34075]
Member: phosphate acyltransferase (EC 2.3.1.274). Genes: plsX (LFE_1939, I0IQR7)
  a fatty acyl-[ACP] + phosphate = an acyl phosphate + holo-[ACP] [RHEA:42292]
